Nucleotide excision repair - Salinivibrio costicola
KEGG pathway scot03420
Organism: Salinivibrio costicola (Prokaryotes > Bacteria > other Gammaproteobacteria > Salinivibrio)
Genes are placed on KEGG's reference pathway by orthology. The organism may not use every step.
Class: Genetic Information Processing > Replication and repair

[Genes]
mfd (HBA18_07610): transcription-repair coupling factor [K03723; EC 5.6.2.4]
uvrA (HBA18_01570): excinuclease ABC subunit UvrA [K03701]
uvrB (HBA18_09505): excinuclease ABC subunit UvrB [K03702]
uvrC (HBA18_07790): excinuclease ABC subunit UvrC [K03703]
uvrD (HBA18_12990): DNA helicase II [K03657; EC 5.6.2.4]
polA (HBA18_12950): DNA polymerase I [K02335; EC 2.7.7.7]
ligA (HBA18_04035): NAD-dependent DNA ligase LigA [K01972; EC 6.5.1.2]
